RNA polymerase - Alkalibacterium sp. f15
KEGG pathway alkf03020
Organism: Alkalibacterium sp. f15 (Prokaryotes > Bacteria > Bacilli > Alkalibacterium)
Genes are placed on KEGG's reference pathway by orthology. The organism may not use every step.
Only part of this genome's gene assignments is listed here.
Class: Genetic Information Processing > Transcription

[Genes]
- rpoB (ACO1PF_06620): DNA-directed RNA polymerase subunit beta [K03043; EC 2.7.7.6]
- rpoC (ACO1PF_06625): DNA-directed RNA polymerase subunit beta' [K03046; EC 2.7.7.6]
- rpoE (ACO1PF_04285): DNA-directed RNA polymerase subunit delta [K03048]
- rpoZ (ACO1PF_01240): DNA-directed RNA polymerase subunit omega [K03060; EC 2.7.7.6]
